Organism: Olea europaea
Source: MapMan bin assignment (PLAZA 5.0)

Genes assigned to this bin (3):
- Oeu027855.1
- Oeu027856.1
- Oeu039526.1

MapMan bin: Carbohydrate metabolism > starch metabolism > biosynthesis > starch synthase activities > starch synthase (SSII)
Identifier: 3.2.2.4.2
Parent bin: Carbohydrate metabolism > starch metabolism > biosynthesis > starch synthase activities
